7-cyano-7-deazaguanine biosynthesis in Sulfurimonas crateris

Class: Purine metabolism. Proteins placed by automatic annotation (unreviewed entries).

Member: 6-carboxytetrahydropterin synthase (EC 4.1.2.50). Genes: FCU45_09855 (A0A4U2Z3E7)
  7,8-dihydroneopterin 3'-triphosphate + H2O = 6-carboxy-5,6,7,8-tetrahydropterin + triphosphate + acetaldehyde + 2 H(+) [RHEA:27966]
Member: 7-carboxy-7-deazaguanine synthase (EC 4.3.99.3). Genes: queE (FCU45_09850, A0A4U2Z4M6)
  6-carboxy-5,6,7,8-tetrahydropterin + H(+) = 7-carboxy-7-carbaguanine + NH4(+) [RHEA:27974]
Member: 7-cyano-7-deazaguanine synthase (EC 6.3.4.20). Genes: queC (FCU45_04390, A0A4U2Z6A8)
  7-carboxy-7-carbaguanine + NH4(+) + 2 ATP = 7-cyano-7-carbaguanine + 2 AMP + 2 diphosphate + 2 H(+) [RHEA:27982]
